Pathway: Base excision repair - Dietzia timorensis
KEGG pathway dtm03410
Organism: Dietzia timorensis (Prokaryotes > Bacteria > Actinomycetota > Dietzia)
Projected from a reference pathway through KEGG orthologs, so not all of it need apply to this organism.
Class: Genetic Information Processing > Replication and repair

Base excision repair (BER) is the predominant DNA damage repair pathway for the processing of small base lesions, derived from oxidation and alkylation damages. BER is normally defined as DNA repair initiated by lesion-specific DNA glycosylases and completed by either of the two sub-pathways: short-patch BER where only one nucleotide is replaced and long-patch BER where 2-13 nucleotides are replaced. Each sub-pathway of BER relies on the formation of protein complexes that assemble at the site of the DNA lesion and facilitate repair in a coordinated fashion. This process of complex formation appears to provide an increase in specificity and efficiency to the BER pathway, thereby facilitating the maintenance of genome integrity by preventing the accumulation of highly toxic repair intermediates.

Genes
* BJL86_0525: Endonuclease III [K10773; EC 3.2.2.-, 4.2.99.18]
* BJL86_1914: Uracil-DNA glycosylase [K03648; EC 3.2.2.27]
* BJL86_0648: A/G-specific adenine glycosylase [K03575; EC 3.2.2.31]
* BJL86_1883: Formamidopyrimidine-DNA glycosylase [K10563; EC 3.2.2.23, 4.2.99.18]
* BJL86_1896: Formamidopyrimidine-DNA glycosylase [K10563; EC 3.2.2.23, 4.2.99.18]
* BJL86_1905: Formamidopyrimidine-DNA glycosylase [K10563; EC 3.2.2.23, 4.2.99.18]
* BJL86_2317: putative endonuclease 8 2 [K05522; EC 3.2.2.-, 4.2.99.18]
* BJL86_2244: DNA-3-methyladenine glycosylase 1 [K01246; EC 3.2.2.20]
* BJL86_2439: G/U mismatch-specific DNA glycosylase [K03649; EC 3.2.2.28]
* BJL86_0984: Exodeoxyribonuclease [K01142; EC 3.1.11.2]
* BJL86_2818: Exodeoxyribonuclease III [K01142; EC 3.1.11.2]
* BJL86_1454: DNA polymerase I [K02335; EC 2.7.7.7]
* BJL86_1960: DNA ligase [K01972; EC 6.5.1.2]
